Cell cycle organisation > DNA replication > elongation > DNA polymerase delta complex > component POLD1
Brachypodium distachyon, MapMan bin assignment (PLAZA 5.0)

Identifier: 13.2.3.2.1
Parent bin: Cell cycle organisation > DNA replication > elongation > DNA polymerase delta complex

Genes assigned to this bin (1):
- LOC100827521 (DNA polymerase delta catalytic subunit)
